A KEGG organism pathway
Organism: Lachnoanaerobaculum umeaense (Prokaryotes > Bacteria > Clostridia > Lachnoanaerobaculum)
Derived from the reference map by orthology, which does not show that the pathway is active here.

[Reaction sequence 1 (genes listed for only part of it)]
Step 1: D-Glyceraldehyde 3-phosphate + Pyruvate <=> 1-Deoxy-D-xylulose 5-phosphate. Pyruvate + D-Glyceraldehyde 3-phosphate <=> 1-Deoxy-D-xylulose 5-phosphate + CO2 (R05636, EC 2.2.1.7). Catalysed by 1-deoxy-D-xylulose-5-phosphate synthase: dxs (D4A81_08205).
Step 2: 1-Deoxy-D-xylulose 5-phosphate => 2-C-Methyl-D-erythritol 4-phosphate. 2-C-Methyl-D-erythritol 4-phosphate + NADP+ <=> 1-Deoxy-D-xylulose 5-phosphate + NADPH + H+ (R05688, EC 1.1.1.267). Catalysed by 1-deoxy-D-xylulose-5-phosphate reductoisomerase: D4A81_06025.
Step 3: 2-C-Methyl-D-erythritol 4-phosphate => 4-(Cytidine 5'-diphospho)-2-C-methyl-D-erythritol. 2-C-Methyl-D-erythritol 4-phosphate + CTP <=> 4-(Cytidine 5'-diphospho)-2-C-methyl-D-erythritol + Diphosphate (R05633, EC 2.7.7.60). Catalysed by 2-C-methyl-D-erythritol 4-phosphate cytidylyltransferase: ispD (D4A81_04080).
Step 4: 4-(Cytidine 5'-diphospho)-2-C-methyl-D-erythritol => 2-Phospho-4-(cytidine 5'-diphospho)-2-C-methyl-D-erythritol. 4-(Cytidine 5'-diphospho)-2-C-methyl-D-erythritol + ATP <=> 2-Phospho-4-(cytidine 5'-diphospho)-2-C-methyl-D-erythritol + ADP (R05634, EC 2.7.1.148). Catalysed by 4-diphosphocytidyl-2-C-methyl-D-erythritol kinase: D4A81_12330.
Step 5: 2-Phospho-4-(cytidine 5'-diphospho)-2-C-methyl-D-erythritol => 2-C-Methyl-D-erythritol 2,4-cyclodiphosphate. 2-Phospho-4-(cytidine 5'-diphospho)-2-C-methyl-D-erythritol <=> 2-C-Methyl-D-erythritol 2,4-cyclodiphosphate + CMP (R05637, EC 4.6.1.12). Catalysed by 2-C-methyl-D-erythritol 2,4-cyclodiphosphate synthase: D4A81_03300.
Step 6: 2-C-Methyl-D-erythritol 2,4-cyclodiphosphate => 1-Hydroxy-2-methyl-2-butenyl 4-diphosphate. 2-C-Methyl-D-erythritol 2,4-cyclodiphosphate + 2 Reduced ferredoxin <=> 1-Hydroxy-2-methyl-2-butenyl 4-diphosphate + H2O + 2 Oxidized ferredoxin (R08689, EC 1.17.7.1). Catalysed by (E)-4-hydroxy-3-methylbut-2-enyl-diphosphate synthase: D4A81_06035. Alternatively: 1-Hydroxy-2-methyl-2-butenyl 4-diphosphate + H2O + Oxidized flavodoxin <=> 2-C-Methyl-D-erythritol 2,4-cyclodiphosphate + Reduced flavodoxin (R10859, EC 1.17.7.3). Catalysed by (E)-4-hydroxy-3-methylbut-2-enyl-diphosphate synthase: D4A81_06035.
Step 7: 1-Hydroxy-2-methyl-2-butenyl 4-diphosphate => Isopentenyl diphosphate. 1-Hydroxy-2-methyl-2-butenyl 4-diphosphate + 2 Reduced ferredoxin + 2 H+ <=> Isopentenyl diphosphate + 2 Oxidized ferredoxin + H2O (R05884, EC 1.17.7.4). Catalysed by 4-hydroxy-3-methylbut-2-en-1-yl diphosphate reductase: ispH (D4A81_08120).
Step 8: Isopentenyl diphosphate <=> Dimethylallyl diphosphate. Reaction R01123. No gene is listed for this step.

[Reaction sequence 2]
Step 1: Dimethylallyl diphosphate + Isopentenyl diphosphate => Geranyl diphosphate. Dimethylallyl diphosphate + Isopentenyl diphosphate <=> Diphosphate + Geranyl diphosphate (R01658, EC 2.5.1.1). Catalysed by geranylgeranyl diphosphate synthase, type II: D4A81_08210.
Step 2: Geranyl diphosphate + Isopentenyl diphosphate => trans,trans-Farnesyl diphosphate. Geranyl diphosphate + Isopentenyl diphosphate <=> Diphosphate + trans,trans-Farnesyl diphosphate (R02003, EC 2.5.1.10). Catalysed by geranylgeranyl diphosphate synthase, type II: D4A81_08210.
Step 3: trans,trans-Farnesyl diphosphate + Isopentenyl diphosphate => Geranylgeranyl diphosphate. trans,trans-Farnesyl diphosphate + Isopentenyl diphosphate <=> Diphosphate + Geranylgeranyl diphosphate (R02061, EC 2.5.1.29). Catalysed by geranylgeranyl diphosphate synthase, type II: D4A81_08210.

[Further reactions]
- Acetyl-CoA <=> Acetoacetyl-CoA. 2 Acetyl-CoA <=> CoA + Acetoacetyl-CoA (R00238, EC 2.3.1.9). Catalysed by acetyl-CoA C-acetyltransferase: D4A81_11730.
- 1-Hydroxy-2-methyl-2-butenyl 4-diphosphate => Dimethylallyl diphosphate. Dimethylallyl diphosphate + 2 Oxidized ferredoxin + H2O <=> 1-Hydroxy-2-methyl-2-butenyl 4-diphosphate + 2 Reduced ferredoxin + 2 H+ (R08210, EC 1.17.7.4). Catalysed by 4-hydroxy-3-methylbut-2-en-1-yl diphosphate reductase: ispH.
- trans,trans-Farnesyl diphosphate => di-trans,poly-cis-Undecaprenyl diphosphate. trans,trans-Farnesyl diphosphate + 8 Isopentenyl diphosphate <=> di-trans,poly-cis-Undecaprenyl diphosphate + 8 Diphosphate (R06447, EC 2.5.1.31). Catalysed by undecaprenyl diphosphate synthase: D4A81_06015.

Name of this pathway: Terpenoid backbone biosynthesis - Lachnoanaerobaculum umeaense
KEGG pathway lua00900
Class: Metabolism > Metabolism of terpenoids and polyketides
